Organism: Selaginella moellendorffii
Source: MapMan bin assignment (PLAZA 5.0)

Transporter (2):
SMO133G0008 SMO347G0144

Regulatory factor (1):
SMO347G0338

MapMan bin: Nutrient uptake > nitrogen assimilation > nitrate uptake system
Identifier: 25.1.2
Parent bin: Nutrient uptake > nitrogen assimilation
Child terms with annotated genes: Nutrient uptake > nitrogen assimilation > nitrate uptake system > nitrate transporter (NRT2) (2); Nutrient uptake > nitrogen assimilation > nitrate uptake system > regulatory factor (NRT3) (1)
